7,8-dihydroneopterin triphosphate biosynthesis in Vibrio nereis

Class: Cofactor biosynthesis. Proteins placed by automatic annotation (unreviewed entries).

Sub-pathway: 7,8-dihydroneopterin triphosphate from GTP
Step 1 of 1: GTP cyclohydrolase I (EC 3.5.4.16). Genes: folE (AKJ17_05200, A0A0M0HQI8)
  GTP + H2O = 7,8-dihydroneopterin 3'-triphosphate + formate + H(+) [RHEA:17473]
